Arginine and proline metabolism in Mycobacterium senriense
Subsystem of 2775496.3 (emmamglass/ProbioticsAndWomensHealth), a genome-scale metabolic model of Mycobacterium senriense. It holds 38 reactions and 75 genes.
The model file names no subsystems; reactions are grouped by the subsystem or pathway that their identifiers have in BiGG, VMH, KEGG or MetaCyc, so a group may be only a fragment of its pathway.
Identifiers like lagg:B0E33_10030 are KEGG genes, often of other species, which seem to stand in for this genome's matching genes.

reaction | equation | compartment | EC | gene rule | PMID
4-Guanidinobutanamide amidohydrolase | 4-Guanidinobutanamide + H2O → 4-Guanidinobutanoate + NH3 | cytosol | 3.5.1.4 | lagg:B0E33_10030 or mchi:AN480_18915 or mchi:AN480_07575 or mao:MAP4_3284 or mpa:MAP_2143 | -
L-erythro-4-Hydroxyglutamate:NAD+ oxidoreductase | 4-Hydroxy-L-glutamate + NADH + 2 H+ ⇌ L-4-Hydroxyglutamatesemialdehyde + H2O + NAD | cytosol | 1.5.1.12, 1.5.99.8 | myo:OEM_12540 or geo:Geob_2608 | -
ARGININE-DEIMINASE-RXN | L-Arginine + H2O → Citrulline + NH3 | cytosol | 3.5.3.6 | mmal:CKJ54_04940 | -
5-Aminopentanoate:lipoate oxidoreductase (cyclizing) | (R)-Lipoic acid + 5-Aminopentanoate ⇌ D-Proline + Dihydrolipoate | cytosol | 1.21.4.1 | mid:MIP_03383 or mdu:MDUV_00200 or mpa:MAP_0332 or mmal:CKJ54_23425 or mfj:MFLOJ_58450 or mmal:CKJ54_09640 or mmal:CKJ54_11145 or mmal:CKJ54_07795 or mmal:CKJ54_01475 or mmm:W7S_11875 or mid:MIP_02964 or mid:MIP_07514 or mmal:CKJ54_04560 | -
D-Proline:oxygen oxidoreductase (deaminating) | O2 + D-Proline → 1-Pyrroline-2-carboxylate + H2O2 | cytosol | 1.4.3.3 | myo:OEM_24760 | -
Creatinine iminohydrolase | Creatinine + H2O + H+ ⇌ N-Methylhydantoin + NH3 | cytosol | 3.5.4.1, 3.5.4.21 | sfa:Sfla_2548 | -
2-N-acetyl-L-ornithine:2-oxoglutarate 5-aminotransferase | 2-Oxoglutarate + N-Acetylornithine ⇌ 2-Acetamido-5-oxopentanoate + L-Glutamate | cytosol | 2.6.1.11 | mav:MAV_3115 | -
L-Glutamate 5-semialdehyde:NAD+ oxidoreductase | L-Glutamate5-semialdehyde + H2O + NAD ⇌ NADH + L-Glutamate + 2 H+ | cytosol | 1.2.1.88, 1.5.1.12 | myo:OEM_12540 or geo:Geob_2608 | -
L-Ornithine:2-oxo-acid aminotransferase | Ornithine + 2-Oxoglutarate ⇌ L-Glutamate + L-Glutamate5-semialdehyde | cytosol | 2.6.1.13 | gbr:Gbro_1644 or mav:MAV_2086 | -
2-N-acetyl-L-ornithine:L-glutamate N-acetyltransferase | N-Acetylornithine + L-Glutamate ⇌ N-Acetyl-L-glutamate + Ornithine | cytosol | 2.3.1.35 | mia:OCU_29450 | -
L-Ornithine Ammonia-Lyase (Cyclizing; L-Proline-Forming) | Ornithine → L-Proline + NH3 | cytosol | 4.3.1.12 | car:cauri_1343 | -
1-pyrroline-5-carboxylate reductase | L-Proline + NADP ⇌ NADPH + 2 H+ + 1-Pyrroline-5-carboxylate | cytosol | 1.5.1.2 | mao:MAP4_4107 | -
1-pyrroline-5-carboxylate reductase | NAD + L-Proline ⇌ NADH + 2 H+ + 1-Pyrroline-5-carboxylate | cytosol | 1.5.1.2 | mao:MAP4_4107 | -
Proline Racemase | L-Proline → D-Proline | cytosol | 5.1.1.4 | hdi:HDIA_0807 | -
Carbamoyl-phosphate:L-ornithine carbamoyltransferase | Ornithine + Carbamoylphosphate → Phosphate + H+ + Citrulline | cytosol | 2.1.3.3 | mmal:CKJ54_13510 | -
ACETYLGLUTKIN-RXN | ATP + N-Acetyl-L-glutamate ⇌ ADP + n-acetylglutamyl-phosphate | cytosol | 2.7.2.8 | mpa:MAP_1363 | -
N-Acetyl-G-Glutamyl-Phosphate Reductase, Irreversible, Mitochondrial | n-acetylglutamyl-phosphate + NADPH + H+ ⇌ NADP + Phosphate + 2-Acetamido-5-oxopentanoate | cytosol | 1.2.1.38 | mir:OCQ_30210 | -
Amino-Acid N-Acetyltransferase | Acetyl-CoA + L-Glutamate → CoA + H+ + N-Acetyl-L-glutamate | cytosol | 2.3.1.1 | mia:OCU_29450 or kal:KALB_932 or acp:A2cp1_1084 or mavi:RC58_04675 or srd:SD10_02025 or rbn:RBXJA2T_00809 or mmal:CKJ54_22015 or cmb:CSW64_07230 | -
L-erythro-4-Hydroxyglutamate:2-oxoglutarate aminotransferase | (2S,4R)-2-amino-4-hydroxypentanedioate + 2-Oxoglutarate ⇌ (2R)-2-hydroxy-4-oxopentanedioate + L-Glutamate | cytosol | 2.6.1.1, 2.6.1.23 | dge:Dgeo_1627 | -
ATP-L-glutamate 5-phosphotransferase | ATP + L-Glutamate ⇌ L-Glutamyl 5-phosphate + ADP | cytosol | 2.7.2.11 | mav:MAV_1732 | -
Glutamate-5-Semialdehyde Dehydrogenase, Glyoxysome | NADPH + H+ + L-Glutamyl 5-phosphate → NADP + Phosphate + L-Glutamate5-semialdehyde | cytosol | 1.2.1.41 | mchi:AN480_08870 | -
ARGDC | L-Arginine + H+ ⇌ Agmatine + CO2 | cytosol | 4.1.1.19 | mshg:MSG_00126 or myo:OEM_32080 or mid:MIP_02834 | -
AtPAO1 | H2O + O2 + Spermine → H2O2 + Spermidine + 3-Aminopropanal | cytosol | 1.5.3.16, 1.5.3.17 | mmae:MMARE11_13540 | -
Polyamine:Oxygen Oxidoreductase (3-Aminopropanal Or 3-Acetamidopropanal-Forming) | H2O + O2 + Spermidine → H2O2 + Putrescine + 3-Aminopropanal | cytosol | 1.5.3.17 | mmae:MMARE11_13540 | -
putrescine:pyruvate aminotransferase | Pyruvate + Putrescine ⇌ L-Alanine + 4-Aminobutanal | cytosol | 2.6.1.-, 2.6.1.113, 2.6.1.29 | rca:Rcas_1032 | -
4-Aminobutyraldehyde:NAD+ oxidoreductase | 4-Aminobutanal + H2O + NADP ⇌ GABA + NADPH + 2 H+ | cytosol | 1.2.1.3 | mit:OCO_11800 or bug:BC1001_5191 or myo:OEM_41570 or mft:XA26_02710 or mfj:MFLOJ_30930 or mfj:MFLOJ_32720 or mit:OCO_49740 or mav:MAV_2647 or mft:XA26_02880 or mpa:MAP_2583c or mmm:W7S_08335 or sld:T261_0279 or mia:OCU_17300 or mav:MAV_2564 or pecq:AD017_11970 or mia:OCU_13130 or mpa:MAP_0602 | -
1-pyrroline dehydrogenase | H2O + NAD + 4-Aminobutanal ⇌ NADH + 2 H+ + GABA | cytosol | 1.2.1.-, 1.2.1.19, 1.2.1.3 | mit:OCO_11800 or bug:BC1001_5191 or myo:OEM_41570 or mft:XA26_02710 or mfj:MFLOJ_30930 or mfj:MFLOJ_32720 or mit:OCO_49740 or mav:MAV_2647 or mft:XA26_02880 or mpa:MAP_2583c or mmm:W7S_08335 or sld:T261_0279 or mia:OCU_17300 or mav:MAV_2564 or pecq:AD017_11970 or mia:OCU_13130 or mpa:MAP_0602 | -
Acetyl-Coa:Putrescine N-Acetyltransferase | Acetyl-CoA + Putrescine → N-Acetylputrescine + CoA + H+ | cytosol | 2.3.1.57 | cazo:G3A45_09980 | -
N-Acetylputrescine:oxygen | N-Acetylputrescine + H2O + O2 → N4-Acetylaminobutanal + NH3 + H2O2 | cytosol | 1.4.3.4 | mfj:MFLOJ_47730 or mchi:AN480_20545 | -
N4-Acetylaminobutanal:NAD+ oxidoreductase | H2O + NAD + N4-Acetylaminobutanal ⇌ 4-Acetamidobutanoate + NADH + 2 H+ | cytosol | 1.2.1.3 | mit:OCO_11800 or bug:BC1001_5191 or myo:OEM_41570 or mft:XA26_02710 or mfj:MFLOJ_30930 or mfj:MFLOJ_32720 or mit:OCO_49740 or mav:MAV_2647 or mft:XA26_02880 or mpa:MAP_2583c or mmm:W7S_08335 or sld:T261_0279 or mia:OCU_17300 or mav:MAV_2564 or pecq:AD017_11970 or mia:OCU_13130 or mpa:MAP_0602 | -
HPROa | trans-4-Hydroxy-L-proline + NAD ⇌ 3-Hydroxy-L-1-pyrroline-5-carboxylate + NADH + 2 H+ | cytosol | 1.5.1.2 | mao:MAP4_4107 | -
L-hydroxyproline dehydrogenase (NADP) | NADP + trans-4-Hydroxy-L-proline ⇌ NADPH + 2 H+ + 3-Hydroxy-L-1-pyrroline-5-carboxylate | cytosol | 1.5.1.2 | mao:MAP4_4107 | -
Urea:carbon-dioxide ligase (ADP-forming) | ATP + Urea + H2CO3 ⇌ ADP + Phosphate + H+ + Allophanate | cytosol | 6.3.4.6 | mjl:Mjls_1821 | -
Urea-1-carboxylate amidohydrolase | Allophanate + H2O + 3 H+ → 2 CO2 + 2 NH3 | cytosol | 3.5.1.54 | acb:A1S_1269 or ndp:E2C04_14660 or mdr:MDOR_12390 | -
1-Pyrroline-4-hydroxy-2-carboxylate aminohydrolase (decyclizing) | NH3 + 2,5-Dioxopentanoate → 1-Pyrroline-4-hydroxy-2-carboxylate + H2O + H+ | cytosol | 3.5.4.22 | bfm:BP422_18460 | -
cis-4-Hydroxy-D-proline:oxygen oxidoreductase (deaminating) | cis-4-Hydroxy-D-proline + O2 → H2O2 + H+ + 1-Pyrroline-4-hydroxy-2-carboxylate | cytosol | 1.4.3.3 | myo:OEM_24760 | -
Creatinine amidohydrolase | Creatinine + H2O ⇌ Creatine | cytosol | 3.5.2.10 | myo:OEM_43900 | -
rxn05124 | gamma-L-Glutamylputrescine + H2O + O2 → gamma-glutamyl-gamma-butyraldehyde + NH3 + H2O2 | cytosol | 1.4.3.-, 1.4.3.M3 | btt:HD73_0482 | -

Genes: lagg:B0E33_10030, mchi:AN480_18915, mchi:AN480_07575, mao:MAP4_3284, mpa:MAP_2143, mfj:MFLOJ_47730, mchi:AN480_20545, myo:OEM_12540, geo:Geob_2608, acb:A1S_1269, ndp:E2C04_14660, mdr:MDOR_12390, mmal:CKJ54_04940, mit:OCO_11800, bug:BC1001_5191, myo:OEM_41570, mft:XA26_02710, mfj:MFLOJ_30930, mfj:MFLOJ_32720, mit:OCO_49740, mav:MAV_2647, mft:XA26_02880, mpa:MAP_2583c, mmm:W7S_08335, sld:T261_0279, mia:OCU_17300, mav:MAV_2564, pecq:AD017_11970, mia:OCU_13130, mpa:MAP_0602, gbr:Gbro_1644, mav:MAV_2086, mid:MIP_03383, mdu:MDUV_00200, mpa:MAP_0332, mmal:CKJ54_23425, mfj:MFLOJ_58450, mmal:CKJ54_09640, mmal:CKJ54_11145, mmal:CKJ54_07795, mmal:CKJ54_01475, mmm:W7S_11875, mid:MIP_02964, mid:MIP_07514, mmal:CKJ54_04560, sfa:Sfla_2548, mia:OCU_29450, kal:KALB_932, acp:A2cp1_1084, mavi:RC58_04675, srd:SD10_02025, rbn:RBXJA2T_00809, mmal:CKJ54_22015, cmb:CSW64_07230, mav:MAV_3115, mir:OCQ_30210, dge:Dgeo_1627, rca:Rcas_1032, mshg:MSG_00126, myo:OEM_32080, mid:MIP_02834, mmae:MMARE11_13540, mav:MAV_1732, mao:MAP4_4107, mchi:AN480_08870, mjl:Mjls_1821, bfm:BP422_18460, myo:OEM_24760, myo:OEM_43900, car:cauri_1343, mmal:CKJ54_13510, btt:HD73_0482, cazo:G3A45_09980, mpa:MAP_1363, hdi:HDIA_0807